Pathway: Xylene degradation - Mycobacterium pseudoshottsii
KEGG pathway mpse00622
Organism: Mycobacterium pseudoshottsii (Prokaryotes > Bacteria > Actinomycetota > Mycobacterium)
Derived from the reference map by orthology, which does not show that the pathway is active here.
Class: Metabolism > Xenobiotics biodegradation and metabolism

Reactions:
2-Hydroxy-2,4-pentadienoate => 4-Hydroxy-2-oxopentanoate. 2-Hydroxy-2,4-pentadienoate + H2O <=> 4-Hydroxy-2-oxopentanoate (R02601, EC 4.2.1.80). Catalysed by 2-keto-4-pentenoate hydratase: hsaE (MPSD_52220).
4-Hydroxy-2-oxopentanoate => Pyruvate + Acetaldehyde. Acetaldehyde + Pyruvate <=> 4-Hydroxy-2-oxopentanoate (R00750, EC 4.1.3.39). Catalysed by 4-hydroxy 2-oxovalerate aldolase: mhpE (MPSD_43480), MPSD_52200.
Acetaldehyde <=> Acetyl-CoA. Acetaldehyde + CoA + NAD+ <=> Acetyl-CoA + NADH + H+ (R00228, EC 1.2.1.10). Catalysed by acetaldehyde dehydrogenase: mhpF (MPSD_43490), MPSD_52210.
